A KEGG organism pathway
Organism: Molossus molossus (Pallas's mastiff bat) (Eukaryotes > Animals > Mammals > Chiroptera)
Projected from a reference pathway through KEGG orthologs, so not all of it need apply to this organism.

Reaction sequence 1 (genes listed for only part of it):
Step 1: [Protein]-L-serine + UDP-N-acetyl-D-galactosamine => Tn antigen. UDP-N-acetyl-D-galactosamine + [Protein]-L-serine <=> UDP + Tn antigen (R05907, EC 2.4.1.41). Catalysed by polypeptide N-acetylgalactosaminyltransferase: GALNT3 (118625494), GALNT5 (118625648), GALNT9 (118640126), GALNT15 (118633167), GALNT2 (118640536), GALNT1 (118618272), GALNT11 (118619869), GALNTL5 (118620039), GALNT18 (118628284), GALNT17 (118642116), GALNT12 (118630201), GALNT7 (118643720), GALNTL6 (118615265), GALNT6 (118623559), 118623561, GALNT10 (118615670), GALNT8 (118623802), GALNT14 (118631131), GALNT16 (118638389), GALNT13 (118625245).
Step 2: Tn antigen => Thomsen-Friedenreich antigen. UDP-D-galactose + Tn antigen <=> UDP + Thomsen-Friedenreich antigen (R05908, EC 2.4.1.122). Catalysed by glycoprotein-N-acetylgalactosamine 3-beta-galactosyltransferase: C1GALT1 (118620030); C1GALT1-specific chaperone 1: 118632758, C1GALT1C1 (118635876), C1GALT1C1L (118631076).
Step 3: Thomsen-Friedenreich antigen => (Gal)1 (GalNAc)1 (GlcNAc)1 (Ser/Thr)1. UDP-N-acetyl-D-glucosamine + Thomsen-Friedenreich antigen <=> UDP + G00025 (R05912, EC 2.4.1.102). Catalysed by beta-1,3-galactosyl-O-glycosyl-glycoprotein beta-1,6-N-acetylglucosaminyltransferase: GCNT1 (118629590); N-acetylglucosaminyltransferase 3, mucin type: GCNT3 (118618403); beta-1,6-N-acetylglucosaminyltransferase 4: GCNT4 (118642754).
Step 4: From the product of step 1: Tn antigen => (GalNAc)1 (GlcNAc)1 (Ser/Thr)1. Reaction R05909. No gene is listed for this step.
Step 5: (GalNAc)1 (GlcNAc)1 (Ser/Thr)1 => (GalNAc)1 (GlcNAc)2 (Ser/Thr)1. UDP-N-acetyl-D-glucosamine + G00028 <=> UDP + G00029 (R05915, EC 2.4.1.148). Catalysed by N-acetylglucosaminyltransferase 3, mucin type: GCNT3.
Step 6: From the product of step 1: Tn antigen => (GalNAc)1 (GlcNAc)1 (Ser/Thr)1. UDP-N-acetyl-D-glucosamine + Tn antigen <=> UDP + G00031 (R05910, EC 2.4.1.102). Catalysed by beta-1,3-galactosyl-O-glycosyl-glycoprotein beta-1,6-N-acetylglucosaminyltransferase: GCNT1.

Further reactions:
  Tn antigen => Sialyl-Tn antigen. CMP-N-acetylneuraminate + Tn antigen <=> CMP + Sialyl-Tn antigen (R05911, EC 2.4.3.3). Catalysed by alpha-N-acetylgalactosaminide alpha-2,6-sialyltransferase (sialyltransferase 7A): ST6GALNAC1 (118634950).
  Thomsen-Friedenreich antigen => Sialyl T antigen. CMP-N-acetylneuraminate + Thomsen-Friedenreich antigen <=> CMP + Sialyl T antigen (R05913, EC 2.4.3.4). Catalysed by beta-galactoside alpha-2,3-sialyltransferase (sialyltransferase 4B): ST3GAL2 (118639319).
  Sialyl T antigen => (Gal)1 (GalNAc)1 (Neu5Ac)2 (Ser/Thr)1. CMP-N-acetylneuraminate + Sialyl T antigen <=> CMP + G00027 (R05914, EC 2.4.3.3, 2.4.3.7). Catalysed by N-acetylgalactosaminide alpha-2,6-sialyltransferase (sialyltransferase 7C): ST6GALNAC3 (118626740); N-acetylgalactosaminide alpha-2,6-sialyltransferase (sialyltransferase 7D): ST6GALNAC4 (118629692); alpha-N-acetylgalactosaminide alpha-2,6-sialyltransferase (sialyltransferase 7A): ST6GALNAC1; alpha-N-acetylgalactosaminide alpha-2,6-sialyltransferase (sialyltransferase 7B): ST6GALNAC2 (118634925), 118631226.
  Thomsen-Friedenreich antigen => (Gal)1 (GalNAc)1 (Neu5Ac)1 (Ser/Thr)1. CMP-N-acetylneuraminate + Thomsen-Friedenreich antigen <=> CMP + G10794 (R12704, EC 2.4.3.3). Catalysed by alpha-N-acetylgalactosaminide alpha-2,6-sialyltransferase (sialyltransferase 7A): ST6GALNAC1; alpha-N-acetylgalactosaminide alpha-2,6-sialyltransferase (sialyltransferase 7B): ST6GALNAC2, 118631226.
  Thomsen-Friedenreich antigen => (Gal)1 (GalNAc)1 (GlcNAc)1 (Ser/Thr)1. UDP-N-acetyl-D-glucosamine + Thomsen-Friedenreich antigen <=> UDP + G13153 (R12705). Catalysed by beta-1,3-N-acetylglucosaminyltransferase 3: B3GNT3 (118616497).
  (GalNAc)1 (GlcNAc)1 (Ser/Thr)1 => (Gal)1 (GalNAc)1 (GlcNAc)1 (Ser/Thr)1. UDP-D-galactose + G00031 <=> UDP + G00032 (R07628, EC 2.4.1.-). Catalysed by beta-1,4-galactosyltransferase 5: B4GALT5 (118618530).

The pathway described above: Mucin type O-glycan biosynthesis - Molossus molossus (Pallas's mastiff bat)
KEGG pathway mmf00512
Class: Metabolism > Glycan biosynthesis and metabolism
